Steroid hormone biosynthesis - Raja brachyura (blonde ray)
KEGG pathway rbra00140
Organism: Raja brachyura (blonde ray)
Genes are placed on KEGG's reference pathway by orthology. The organism may not use every step.
Only part of this genome's gene assignments is listed here.
Class: Metabolism > Lipid metabolism

## Reactions
- 2-Hydroxyestrone => 2-Methoxyestrone. 2-Hydroxyestrone + S-Adenosyl-L-methionine <=> 2-Methoxyestrone + S-Adenosyl-L-homocysteine (R04762, EC 2.1.1.6). Catalysed by catechol O-methyltransferase: comta (145363753), tomt (145368232), LOC145372328 (145372328), LOC145381327 (145381327).
- 2-Hydroxyestradiol => 2-Methoxy-17beta-estradiol. 2-Hydroxyestradiol + S-Adenosyl-L-methionine <=> 2-Methoxy-17beta-estradiol + S-Adenosyl-L-homocysteine (R04764, EC 2.1.1.6). Catalysed by catechol O-methyltransferase: comta, tomt, LOC145372328, LOC145381327.
